Pathway: Nucleotide excision repair - Mycoplasmopsis agalactiae PG2
KEGG pathway maa03420
Organism: Mycoplasmopsis agalactiae PG2 (Prokaryotes > Bacteria > Mycoplasmatota > Mycoplasmopsis)
Derived from the reference map by orthology, which does not show that the pathway is active here.
Class: Genetic Information Processing > Replication and repair

[Genes]
- uvrA (MAG3790): UvrABC system protein [K03701]
- uvrB (MAG3780): UvrABC system protein [K03702]
- uvrC (MAG5020): UvrABC system protein [K03703]
